External stimuli response > pathogen > pattern-triggered immunity (PTI) network > bacterial elicitor response > protein kinase (PCRK)
Ananas comosus, MapMan bin assignment (PLAZA 5.0)

Identifier: 26.9.1.1.3
Parent bin: External stimuli response > pathogen > pattern-triggered immunity (PTI) network > bacterial elicitor response

Genes assigned to this bin (3):
- Aco010209
- Aco019962
- LOC109727275 (probable serine/threonine-protein kinase PBL19)
